Organism: Mixta gaviniae DSM 22758, genome GCF_002953195.1 (Gammaproteobacteria); 8 of 13 orthologous groups of one pathway present.

- PanB, Ketopantoate hydroxymethyltransferase (COG0413; EC 2.1.2.11): C2E15_RS04600 (WP_104956327.1, 264 aa)
  (6R)-5,10-methylene-5,6,7,8-tetrahydrofolate + 3-methyl-2-oxobutanoate + H2O = 2-dehydropantoate + (6S)-5,6,7,8-tetrahydrofolate
- PanE, Ketopantoate reductase (COG1893; EC 1.1.1.169): C2E15_RS05825 (WP_104956532.1, 306 aa)
  (R)-pantoate + NADP(+) = 2-dehydropantoate + NADPH + H(+)
- PanD, Aspartate 1-decarboxylase (COG0853; EC 4.1.1.11): C2E15_RS04590 (WP_038628123.1, 126 aa)
  L-aspartate + H(+) = beta-alanine + CO2
- GadA, Aspartate 1-decarboxylase (COG0076; EC 4.1.1.11): C2E15_RS12185 (WP_104957602.1, 518 aa), C2E15_RS19610 (WP_104958777.1, 490 aa)
  L-aspartate + H(+) = beta-alanine + CO2
- PanC, Pantothenate synthetase (pantoate--beta-alanine ligase, AMP-forming) (COG0414; EC 6.3.2.1): C2E15_RS04595 (WP_104956326.1, 284 aa)
  (R)-pantoate + beta-alanine + ATP = (R)-pantothenate + AMP + diphosphate + H(+)
- CoaBC, Phosphopantothenoylcysteine synthetase (COG0452; EC 4.1.1.36;EC 6.3.2.5): C2E15_RS20875 (WP_104959252.1, 404 aa)
  N-[(R)-4-phosphopantothenoyl]-L-cysteine + H(+) = (R)-4'-phosphopantetheine + CO2; (R)-4'-phosphopantothenate + L-cysteine + CTP = N-[(R)-4-phosphopantothenoyl]-L-cysteine + CMP + diphosphate + H(+)
- CoaD, Phosphopantetheine adenylyltransferase (COG0669; EC 2.7.7.3): C2E15_RS20850 (WP_104958970.1, 160 aa)
  (R)-4'-phosphopantetheine + ATP + H(+) = 3'-dephospho-CoA + diphosphate
- CoaE, Dephospho-CoA kinase (COG0237; EC 2.7.1.24): C2E15_RS04395 (WP_104956292.1, 203 aa)
  3'-dephospho-CoA + ATP = ADP + CoA + H(+)
Not found in this genome: aPPS (COG1701), CoaA (COG1072), PanK (COG5146), PoK (COG1829), CAB4 (COG1019)

Pathway or system: Pantothenate/CoA biosynthesis.
